Organism: Marinobacter nitratireducens. Proteins placed by automatic annotation (unreviewed entries).

Sub-pathway: FAD from FMN
Step 1 of 1: FAD synthase (EC 2.7.7.2); riboflavin kinase (EC 2.7.1.26). Genes: D777_00215 (A0A072N9K0)
  FMN + ATP + H(+) = FAD + diphosphate [RHEA:17237]
  riboflavin + ATP = FMN + ADP + H(+) [RHEA:14357]

Pathway: FAD biosynthesis (cofactor biosynthesis) in Marinobacter nitratireducens.
